Regulon: Rsa1.0_01132.1_g00003.1 targets
Species: Raphanus sativus
Database: PlantRegMap
Method: promoter motif matches that lie in conserved elements or pass the FunTFBS conservation filter

Targets with a functional binding site (FunTFBS) (14):
Rsa1.0_00016.1_g00098.1, Rsa1.0_00078.1_g00010.1, Rsa1.0_00170.1_g00008.1, Rsa1.0_00280.1_g00013.1, Rsa1.0_00306.1_g00004.1, Rsa1.0_00419.1_g00022.1, Rsa1.0_00430.1_g00005.1, Rsa1.0_00476.1_g00049.1, Rsa1.0_00568.1_g00009.1, Rsa1.0_01301.1_g00009.1, Rsa1.0_01535.1_g00004.1, Rsa1.0_01947.1_g00001.1, Rsa1.0_03420.1_g00004.1, Rsa1.0_06488.1_g00003.1

Targets with a motif in a conserved element (50):
Rsa1.0_00377.1_g00003.1, Rsa1.0_00915.1_g00021.1, Rsa1.0_00949.1_g00003.1, Rsa1.0_00055.1_g00004.1, Rsa1.0_05006.1_g00002.1, Rsa1.0_00105.1_g00025.1, Rsa1.0_01332.1_g00005.1, Rsa1.0_01461.1_g00009.1, Rsa1.0_00339.1_g00034.1, Rsa1.0_01302.1_g00005.1, Rsa1.0_01595.1_g00004.1, Rsa1.0_00473.1_g00020.1, Rsa1.0_01097.1_g00007.1, Rsa1.0_02372.1_g00005.1, Rsa1.0_05097.1_g00005.1, Rsa1.0_00387.1_g00044.1, Rsa1.0_00892.1_g00007.1, Rsa1.0_00333.1_g00010.1, Rsa1.0_00174.1_g00008.1, Rsa1.0_05269.1_g00001.1, Rsa1.0_03338.1_g00002.1, Rsa1.0_02687.1_g00001.1, Rsa1.0_00071.1_g00008.1, Rsa1.0_02937.1_g00001.1, Rsa1.0_00160.1_g00004.1,
Rsa1.0_00093.1_g00025.1, Rsa1.0_00123.1_g00013.1, Rsa1.0_00556.1_g00034.1, Rsa1.0_00385.1_g00014.1, Rsa1.0_04085.1_g00001.1, Rsa1.0_04002.1_g00004.1, Rsa1.0_01004.1_g00002.1, Rsa1.0_01026.1_g00007.1, Rsa1.0_05442.1_g00003.1, Rsa1.0_03418.1_g00003.1, Rsa1.0_06469.1_g00001.1, Rsa1.0_03861.1_g00003.1, Rsa1.0_00222.1_g00006.1, Rsa1.0_03828.1_g00004.1, Rsa1.0_00119.1_g00010.1, Rsa1.0_00700.1_g00001.1, Rsa1.0_00179.1_g00067.1, Rsa1.0_01012.1_g00003.1, Rsa1.0_00105.1_g00026.1, Rsa1.0_00221.1_g00004.1, Rsa1.0_00201.1_g00001.1, Rsa1.0_00101.1_g00011.1, Rsa1.0_01733.1_g00005.1, Rsa1.0_02865.1_g00002.1, Rsa1.0_02233.1_g00002.1
